L-Nδ-acetylornithine biosynthesis

Organism: Capsicum annuum
Source: CannuumCyc enzyme list, placed on PMN pathways by enzyme name (computationally predicted pathway/genome database)

Identifier: PWY-6922
Synonyms: L-N5-acetylornithine biosynthesis; Nδ-acetyl-L-ornithine biosynthesis; L-N-delta-acetylornithine biosynthesis; L-N-delta-acetylornithine biosynthesis; Nδ-acetyl-L-ornithine biosynthesis; L-N5-acetylornithine biosynthesis
Pathway class: L-Ornithine Biosynthesis
Evidence in the reference record: experimental
References: PMID 21917546

Summary (from the reference record of this pathway):
General Background Plants produce a number of non-standard amino acids that are not incorporated into proteins, including L-Nδ-acetylornithine [PMID 11354600, 12720365, 21917546]. Although some of these amino acids participate in primary metabolism, others may play a role in plant defense by directly causing harm to the attacking pathogen or herbivore or by making nitrogen less available to it (see refs in [PMID 21917546]). Elevated levels of L-Nδ-acetylornithine are produced in response to attack by several different insects, as well as the volatile phytohormone methyl jasmonate (MeJA) in Arabidopsis, and this compound can be detected in phloem exudates. L-Nδ-acetylornithine appears to act as a defense compound against phloem-feeding herbivores in Arabidopsis thaliana col where its effects may be both direct and indirect [PMID 21917546]. L-Nδ-acetylornithine has been detected in a number of different plants, including 25 ecotypes of Arabidopsis thaliana col. Within its larger taxonomic family, the Brassicaceae, this compound was also detected in Arabidopsis shokei, Arabidopsis suecica, Capsella rubella and Boechera stricta but it was not found in at least nine other related species that were tested including Brassica oleracea, Camelina sativa, and Thellungiella salsuginea [PMID 21917546]. However, L-Nδ-acetylornithine has been reported to exist in a number of other non-Brassicaceae plant species including Corydalis ochotensis, Asplenium nidus, Bistorta bistortoides and in the seeds of legumes such as Medicago truncatula, but its presence in other species, including several grasses, remains controversial [PMID 11809451, 21917546]. Outside of plants, L-Nδ-acetylornithine has been detected in mushrooms and in sea cucumber, but it is unclear how this non-standard amino acid is produced in these organisms. About This Pathway L-Nδ-acetylornithine can be produced from at least three different amino acids, namely, proline, arginine, and glutamate, based on radiotracer studies. It is likely that these are first transformed into the non-standard amino acid L-ornithine before they are acetylated by NATA1 [PMID 21917546]. Up-regulation of the flux through this pathway in Arabidopsis thaliana col appears to be regulated, at least in part, through changes in NATA1 transcript levels since stimuli such as MeJA and insect herbivory appear to cause increased levels of NATA1 expression followed by increased levels of L-Nδ-acetylornithine. There is evidence that L-Nδ-acetylornithine must also be broken down in Arabidopsis, but the catabolic pathway has not been uncovered to date [PMID 21917546].

Reactions in order:
1. L-glutamate + ATP => γ-L-glutamyl 5-phosphate + ADP (EC 2.7.2.11; GLUTKIN-RXN)
   enzyme: glutamate 5-kinase, encoded by CA06g06110, CA08g03890, CA08g03900
2. γ-L-glutamyl 5-phosphate + NADPH + H+ => L-glutamate 5-semialdehyde + phosphate + NADP+ (EC 1.2.1.41; GLUTSEMIALDEHYDROG-RXN)
   enzyme: glutamate-5-semialdehyde dehydrogenase, encoded by CA06g06110, CA08g03890, CA08g03900
3. an electron-transfer quinone + L-proline [in] => an electron-transfer quinol + H+ [in] + (S)-1-pyrroline-5-carboxylate [in] (EC 1.5.5.2; RXN-14903; location: inner membrane (sensu Gram-negative Bacteria))
   enzyme: proline dehydrogenase, encoded by CA02g26570, CA02g26580
4. H+ + H2O + (S)-1-pyrroline-5-carboxylate <=> L-glutamate 5-semialdehyde (SPONTPRO-RXN; spontaneous)
5. L-glutamate + L-glutamate 5-semialdehyde => L-ornithine + 2-oxoglutarate (EC 2.6.1.13; ORNITHINE-GLU-AMINOTRANSFERASE-RXN)
   enzyme: ornithine aminotransferase, encoded by CA08g05500
   follows step 2
6. H2O + L-arginine => urea + L-ornithine (EC 3.5.3.1; ARGINASE-RXN)
   enzyme: arginase, encoded by CA01g10920
7. L-ornithine => L-Nδ-acetylornithine (EC 2.3.1; RXN-12667)
   no enzyme is linked to this step in the database
   follows step 5

Genes (7): CA06g06110, CA08g03890, CA08g03900, CA02g26570, CA02g26580, CA08g05500, CA01g10920
